Transport in Luteibacter rhizovicinus DSM 16549
Subsystem of EMBL GEMs Luteibacter rhizovicinus DSM 16549, a genome-scale metabolic model of Luteibacter rhizovicinus DSM 16549. It holds 60 reactions and 45 genes.
The model file names no subsystems; reactions are grouped by the subsystem or pathway that their identifiers have in BiGG, VMH, KEGG or MetaCyc, so a group may be only a fragment of its pathway.

1. 2  hydroxymethyl phenol transport inout via proton symport (2HXMPt6)
   H+ [extracellular space] + 2 Hydroxymethyl phenol [extracellular space] <-> H+ [cytosol] + 2 Hydroxymethyl phenol [cytosol]

2. 2 Phosphoglycolate transport inout via proton symport (2PGLYCt6)
   H+ [extracellular space] + 2-Phosphoglycolate [extracellular space] <-> 2-Phosphoglycolate [cytosol] + H+ [cytosol]

3. L arabinitol transport via passive diffusion (ABTt_1)
   L Arabinitol [extracellular space] <-> L Arabinitol [cytosol]

4. Acetoin transport via ABC system (ACTNabc)
   ATP [cytosol] + H2O [cytosol] + R Acetoin [extracellular space] -> ADP [cytosol] + H+ [cytosol] + Phosphate [cytosol] + R Acetoin [cytosol]

5. Agmatine/putrescine antiporter (periplasm) (AGMPTRCtpp)
   Putrescine [cytosol] + Agmatine [periplasm] <-> Agmatine [cytosol] + Putrescine [periplasm]

6. L-arabinose transport via ABC system (ARBabc), EC 3.6.3.17
   ATP [cytosol] + H2O [cytosol] + L-Arabinose [extracellular space] -> ADP [cytosol] + L-Arabinose [cytosol] + H+ [cytosol] + Phosphate [cytosol]
   Genes: WP_046968187.1 and WP_046968188.1 and WP_084822530.1

7. L asparagine reversible transport via proton symport (ASNt2r)
   L-Asparagine [extracellular space] + H+ [extracellular space] <-> L-Asparagine [cytosol] + H+ [cytosol]

8. Cadmium transport out via ABC system (CD2abc1), EC 3.6.3.46
   ATP [cytosol] + Cadmium [cytosol] + H2O [cytosol] -> ADP [cytosol] + H+ [cytosol] + Phosphate [cytosol] + Cadmium [extracellular space]
   Genes: WP_046967108.1

9. Choline transport via ABC system (CHLabc)
   ATP [cytosol] + H2O [cytosol] + Choline [extracellular space] -> ADP [cytosol] + Choline [cytosol] + H+ [cytosol] + Phosphate [cytosol]
   Genes: WP_046968238.1 and WP_046968239.1 and WP_046968240.1 and WP_046968241.1

10. Choline sulfate transport in via ABC system (CHOLSabc_1)
   ATP [cytosol] + H2O [cytosol] + Choline sulfate [extracellular space] -> ADP [cytosol] + H+ [cytosol] + Phosphate [cytosol] + Choline sulfate [cytosol]

11. Citrate transport in via Ni complex (CITt12)
   Citrate [extracellular space] + H+ [extracellular space] + Nickel [extracellular space] -> Citrate [cytosol] + H+ [cytosol] + Nickel [cytosol]

12. Cobalt (Co+2) transport via diffusion (extracellular to cytoplasm) (COBALTt5)
   Co2+ [cytosol] <-> Co2+ [extracellular space]
   Genes: WP_046966409.1

13. Chromate transport out via proton antiport (CRO4t3)
   H+ [extracellular space] + Chromate [cytosol] -> H+ [cytosol] + Chromate [extracellular space]

14. Copper export via ATPase (Cut1), EC 3.6.3.4
   ATP [cytosol] + Cu2+ [cytosol] + H2O [cytosol] -> ADP [cytosol] + H+ [cytosol] + Phosphate [cytosol] + Cu2+ [extracellular space]
   Genes: WP_046967108.1 or WP_046967128.1

15. Cytidine transport in via proton symport (CYTDt2)
   Cytidine [extracellular space] + H+ [extracellular space] -> Cytidine [cytosol] + H+ [cytosol]
   Genes: WP_046969744.1

16. Diacetyl transport out via proton antiport (DACTt3)
   H+ [extracellular space] + Diacetyl [cytosol] -> H+ [cytosol] + Diacetyl [extracellular space]

17. D-alanine transport via proton symport (DALAt2r)
   D-Alanine [extracellular space] + H+ [extracellular space] <-> D-Alanine [cytosol] + H+ [cytosol]
   Genes: WP_046968633.1

18. D-serine transport via proton symport (DSERt2)
   H+ [extracellular space] + D-Serine [extracellular space] <-> H+ [cytosol] + D-Serine [cytosol]
   Genes: WP_046968633.1

19. 1-deoxy-d-xyluose transport (DXYLUDtex)
   1-deoxy-D-xylulose [extracellular space] <-> 1-deoxy-D-xylulose [periplasm]

20. Iron (II) transport via ABC system (FE2abc)
   ATP [cytosol] + H2O [cytosol] + Fe2+ [extracellular space] -> ADP [cytosol] + Fe2+ [cytosol] + H+ [cytosol] + Phosphate [cytosol]
   Genes: WP_046966730.1 and WP_046968159.1

21. Iron (III) transport via ABC system (FE3abc), EC 3.6.3.30
   ATP [cytosol] + H2O [cytosol] + Fe3+ [extracellular space] -> ADP [cytosol] + Fe3+ [cytosol] + H+ [cytosol] + Phosphate [cytosol]
   Genes: WP_046966730.1 and WP_046968159.1

22. D-fructose transport in via proton symport (periplasm) (FRUt3)
   D-Fructose [periplasm] + H+ [periplasm] -> D-Fructose [cytosol] + H+ [cytosol]

23. Fumarate reversible transport via symport (FUMt2r)
   Fumarate [extracellular space] + H+ [extracellular space] <-> Fumarate [cytosol] + H+ [cytosol]
   Genes: WP_046966251.1

24. D-galactonate transport via proton symport, reversible (GALCTNt2r)
   D-Galactonate [extracellular space] + H+ [extracellular space] <-> D-Galactonate [cytosol] + H+ [cytosol]

25. D galactose transport in via proton symport (GALt2)
   D-Galactose [extracellular space] + H+ [extracellular space] -> D-Galactose [cytosol] + H+ [cytosol]
   Genes: WP_046967625.1 or WP_046968830.1

26. Glucan transport via ATP transporter (GLUCAN2abc)
   ATP [cytosol] + H2O [cytosol] + Beta-1,3/1,4-glucan (Barley, n=6, Glc beta1->3,4 Glc) [extracellular space] -> ADP [cytosol] + H+ [cytosol] + Phosphate [cytosol] + Beta-1,3/1,4-glucan (Barley, n=6, Glc beta1->3,4 Glc) [cytosol]

27. Glucan transport via ATP transporter (GLUCANabc)
   ATP [cytosol] + H2O [cytosol] + Beta-1,3/1,4-glucan (Barley, n=4, Glc beta1->3,4 Glc) [extracellular space] -> ADP [cytosol] + H+ [cytosol] + Phosphate [cytosol] + Beta-1,3/1,4-glucan (Barley, n=4, Glc beta1->3,4 Glc) [cytosol]

28. Glycine betaine transport via ABC system (GLYBabc)
   ATP [cytosol] + H2O [cytosol] + Glycine betaine [extracellular space] -> ADP [cytosol] + Glycine betaine [cytosol] + H+ [cytosol] + Phosphate [cytosol]
   Genes: WP_046968238.1 and WP_046968239.1 and WP_046968240.1 and WP_046968241.1

29. Glycine betaine transport via proton symport, reversible (GLYBt2r)
   Glycine betaine [extracellular space] + H+ [extracellular space] <-> Glycine betaine [cytosol] + H+ [cytosol]

30. Hexadecanoate transport via proton symport (HDCAt2)
   H+ [extracellular space] + Hexadecanoate (n-C16:0) [extracellular space] -> H+ [cytosol] + Hexadecanoate (n-C16:0) [cytosol]
   Genes: WP_046966549.1

31. Hexadecanoate transport via proton symport (HDCAt2pp)
   H+ [periplasm] + Hexadecanoate (n-C16:0) [periplasm] -> H+ [cytosol] + Hexadecanoate (n-C16:0) [cytosol]
   Genes: WP_046966549.1

32. L LACt3 (L_LACt3)
   L-Lactate [cytosol] + H+ [extracellular space] -> H+ [cytosol] + L-Lactate [extracellular space]
   Genes: WP_046968117.1

33. Laminoribiose transport via ABC-transporter (LMN2abc)
   ATP [cytosol] + H2O [cytosol] + Laminaribiose [extracellular space] -> ADP [cytosol] + H+ [cytosol] + Phosphate [cytosol] + Laminaribiose [cytosol]

34. L malate reversible transport via proton symport (MALt2r)
   H+ [extracellular space] + L-Malate [extracellular space] <-> H+ [cytosol] + L-Malate [cytosol]
   Genes: WP_046966251.1

35. Malate transport via diffusion (periplasm to cytosol) (MALtpp)
   H+ [periplasm] + L-Malate [periplasm] <-> H+ [cytosol] + L-Malate [cytosol]

36. Maltohexaose transport via ABC system (MALTHXabc)
   ATP [cytosol] + H2O [cytosol] + Maltohexaose [extracellular space] -> ADP [cytosol] + H+ [cytosol] + Maltohexaose [cytosol] + Phosphate [cytosol]

37. L-methionine transport via ABC system (METabc)
   ATP [cytosol] + H2O [cytosol] + L-Methionine [extracellular space] -> ADP [cytosol] + H+ [cytosol] + L-Methionine [cytosol] + Phosphate [cytosol]
   Genes: WP_046966647.1 and WP_046966648.1 and WP_046966649.1

38. Magnesium transport in/out via permease (no H+) (MGt5)
   Magnesium [extracellular space] -> Magnesium [cytosol]
   Genes: WP_046966409.1 or WP_046967317.1

39. Manganese transport in via proton symport (MNt2)
   H+ [extracellular space] + Mn2+ [extracellular space] -> H+ [cytosol] + Mn2+ [cytosol]
   Genes: WP_046965867.1 or WP_078023404.1 or WP_078023515.1

40. Molybdate transport via ABC system (MOBDabc), EC 3.6.3.29
   ATP [cytosol] + H2O [cytosol] + Molybdate [extracellular space] -> ADP [cytosol] + H+ [cytosol] + Molybdate [cytosol] + Phosphate [cytosol]
   Genes: WP_046965736.1 and WP_046965737.1 and WP_046965738.1 and WP_046967761.1

41. Octadecanoate transport via proton symport (OCDCAt2)
   H+ [extracellular space] + Octadecanoate (n-C18:0) [extracellular space] -> H+ [cytosol] + Octadecanoate (n-C18:0) [cytosol]
   Genes: WP_046966549.1

42. Octadecanoate transport via proton symport (OCDCAt2pp)
   H+ [periplasm] + Octadecanoate (n-C18:0) [periplasm] -> H+ [cytosol] + Octadecanoate (n-C18:0) [cytosol]
   Genes: WP_046965991.1

43. Octadecenoate transport via proton symport (OCDCEAt2pp)
   H+ [periplasm] + Octadecenoate (n-C18:1) [periplasm] -> H+ [cytosol] + Octadecenoate (n-C18:1) [cytosol]
   Genes: WP_046965991.1

44. Phosphate transport via ABC system (PIabc), EC 3.6.3.27
   ATP [cytosol] + H2O [cytosol] + Phosphate [extracellular space] -> ADP [cytosol] + H+ [cytosol] + 2 Phosphate [cytosol]
   Genes: WP_046967153.1 and WP_046967154.1 and WP_046967155.1 and WP_046967156.1

45. QUINtex
   Quinate [extracellular space] <-> Quinate [periplasm]
   Genes: WP_078023252.1

46. Raffinose transport in via proton symport (RAFFINt2)
   H+ [extracellular space] + Raffinose [extracellular space] -> H+ [cytosol] + Raffinose [cytosol]

47. SKMt2
   H+ [extracellular space] + Shikimate [extracellular space] <-> H+ [cytosol] + Shikimate [cytosol]
   Genes: WP_046965721.1

48. Sulfate transport in via proton symport (SO4t2)
   H+ [extracellular space] + Sulfate [extracellular space] -> H+ [cytosol] + Sulfate [cytosol]
   Genes: WP_078023314.1

49. Sulfur diffusion (St)
   Sulfur [extracellular space] <-> Sulfur [cytosol]
   Genes: none (spontaneous)

50. Sulfate transport via ABC system (SULabc), EC 3.6.3.25
   ATP [cytosol] + H2O [cytosol] + Sulfate [extracellular space] -> ADP [cytosol] + H+ [cytosol] + Phosphate [cytosol] + Sulfate [cytosol]
   Genes: WP_046965736.1 and WP_046965737.1 and WP_046965738.1 and WP_046967761.1

51. Thymidine transport in via proton symport (THMDt2)
   H+ [extracellular space] + Thymidine [extracellular space] -> H+ [cytosol] + Thymidine [cytosol]
   Genes: WP_046969744.1

52. Thiosulfate transport via ABC system (TSULabc), EC 3.6.3.25
   ATP [cytosol] + H2O [cytosol] + Thiosulfate [extracellular space] -> ADP [cytosol] + H+ [cytosol] + Phosphate [cytosol] + Thiosulfate [cytosol]
   Genes: WP_046965736.1 and WP_046965737.1 and WP_046965738.1 and WP_046967761.1

53. Tetradecanoate transport via proton symport (TTDCAt2)
   H+ [extracellular space] + Tetradecanoate (n-C14:0) [extracellular space] -> H+ [cytosol] + Tetradecanoate (n-C14:0) [cytosol]
   Genes: WP_046966549.1

54. Urate permease (URATEt_1)
   H+ [extracellular space] + Urate [extracellular space] <-> H+ [cytosol] + Urate [cytosol]

55. Xylotriose ABC transport (XYL3abc)
   ATP [cytosol] + H2O [cytosol] + Xylotriose [extracellular space] -> ADP [cytosol] + H+ [cytosol] + Phosphate [cytosol] + Xylotriose [cytosol]

56. D-xylose transport via ABC system (XYLabc)
   ATP [cytosol] + H2O [cytosol] + D-Xylose [extracellular space] -> ADP [cytosol] + H+ [cytosol] + Phosphate [cytosol] + D-Xylose [cytosol]
   Genes: WP_046967047.1 and WP_046967048.1 and WP_046967049.1

57. Xylobiose ABC transport (XYLBabc)
   ATP [cytosol] + H2O [cytosol] + Xylobiose [extracellular space] -> ADP [cytosol] + H+ [cytosol] + Phosphate [cytosol] + Xylobiose [cytosol]

58. D-xylose transport in via proton symport (XYLt2)
   H+ [extracellular space] + D-Xylose [extracellular space] -> H+ [cytosol] + D-Xylose [cytosol]
   Genes: WP_046967625.1

59. D-ribose transport via ABC system (RIBabc), EC 3.6.3.17
   ATP [cytosol] + H2O [cytosol] + D-Ribose [extracellular space] -> ADP [cytosol] + H+ [cytosol] + Phosphate [cytosol] + D-Ribose [cytosol]
   Genes: WP_046968104.1 and WP_046968105.1 and WP_046968106.1 and WP_046968107.1

60. D ribose transport out via ABC system (RIBabc1)
   ATP [cytosol] + H2O [cytosol] + D-Ribose [cytosol] -> ADP [cytosol] + H+ [cytosol] + Phosphate [cytosol] + D-Ribose [extracellular space]
   Genes: WP_046968104.1 and WP_046968105.1 and WP_046968106.1 and WP_046968107.1

Genes: WP_046968187.1, WP_046968188.1, WP_084822530.1, WP_046967108.1, WP_046968238.1, WP_046968239.1, WP_046968240.1, WP_046968241.1, WP_046966409.1, WP_046967128.1, WP_046969744.1, WP_046968633.1, WP_046966730.1, WP_046968159.1, WP_046966251.1, WP_046967625.1, WP_046968830.1, WP_046966549.1, WP_046968117.1, WP_046966647.1, WP_046966648.1, WP_046966649.1, WP_046967317.1, WP_046965867.1, WP_078023404.1, WP_078023515.1, WP_046965736.1, WP_046965737.1, WP_046965738.1, WP_046967761.1, WP_046965991.1, WP_046967153.1, WP_046967154.1, WP_046967155.1, WP_046967156.1, WP_078023252.1, WP_046968104.1, WP_046968105.1, WP_046968106.1, WP_046968107.1, WP_046965721.1, WP_078023314.1, WP_046967047.1, WP_046967048.1, WP_046967049.1